# Fatty acid degradation - Bradyrhizobium sp. BTAi1
KEGG pathway bbt00071
Organism: Bradyrhizobium sp. BTAi1 (Prokaryotes > Bacteria > Alphaproteobacteria > Bradyrhizobium)
Derived from the reference map by orthology, which does not show that the pathway is active here.
Class: Metabolism > Lipid metabolism

beta-Oxidation (module M00087, complete in this genome)
(1) Palmitoyl-CoA => trans-Hexadec-2-enoyl-CoA. Palmitoyl-CoA + FAD <=> trans-Hexadec-2-enoyl-CoA + FADH2 (R01279, EC 1.3.8.7). Catalysed by acyl-CoA dehydrogenase: BBta_7841, BBta_3566, BBta_0668, BBta_5105, BBta_7534, BBta_2922.
(2) trans-Hexadec-2-enoyl-CoA <=> (S)-3-Hydroxyhexadecanoyl-CoA. (S)-3-Hydroxyhexadecanoyl-CoA <=> trans-Hexadec-2-enoyl-CoA + H2O (R04738, EC 4.2.1.17). Catalysed by enoyl-CoA hydratase: BBta_3005; 3-hydroxyacyl-CoA dehydrogenase / enoyl-CoA hydratase / 3-hydroxybutyryl-CoA epimerase: BBta_0817.
(3) (S)-3-Hydroxyhexadecanoyl-CoA <=> 3-Oxopalmitoyl-CoA. (S)-3-Hydroxyhexadecanoyl-CoA + NAD+ <=> 3-Oxopalmitoyl-CoA + NADH + H+ (R04737, EC 1.1.1.35). Catalysed by 3-hydroxyacyl-CoA dehydrogenase / enoyl-CoA hydratase / 3-hydroxybutyryl-CoA epimerase: BBta_0817; 3-hydroxyacyl-CoA dehydrogenase: pimF (BBta_7074).
(4) 3-Oxopalmitoyl-CoA <=> Tetradecanoyl-CoA + Acetyl-CoA. Tetradecanoyl-CoA + Acetyl-CoA <=> CoA + 3-Oxopalmitoyl-CoA (R03991, EC 2.3.1.16). Catalysed by acetyl-CoA acyltransferase: pimB (BBta_5147), pimB (BBta_7072), BBta_7123.
(5) Tetradecanoyl-CoA => trans-Tetradec-2-enoyl-CoA. Tetradecanoyl-CoA + FAD <=> trans-Tetradec-2-enoyl-CoA + FADH2 (R03990, EC 1.3.8.7). Catalysed by acyl-CoA dehydrogenase: BBta_7841, BBta_3566, BBta_0668, BBta_5105, BBta_7534, BBta_2922.
(6) trans-Tetradec-2-enoyl-CoA <=> (S)-3-Hydroxytetradecanoyl-CoA. (S)-3-Hydroxytetradecanoyl-CoA <=> trans-Tetradec-2-enoyl-CoA + H2O (R04740, EC 4.2.1.17). Catalysed by enoyl-CoA hydratase: BBta_3005; 3-hydroxyacyl-CoA dehydrogenase / enoyl-CoA hydratase / 3-hydroxybutyryl-CoA epimerase: BBta_0817.
(7) (S)-3-Hydroxytetradecanoyl-CoA <=> 3-Oxotetradecanoyl-CoA. (S)-3-Hydroxytetradecanoyl-CoA + NAD+ <=> 3-Oxotetradecanoyl-CoA + NADH (R04739, EC 1.1.1.35). Catalysed by 3-hydroxyacyl-CoA dehydrogenase / enoyl-CoA hydratase / 3-hydroxybutyryl-CoA epimerase: BBta_0817; 3-hydroxyacyl-CoA dehydrogenase: pimF.
(8) 3-Oxotetradecanoyl-CoA <=> Lauroyl-CoA + Acetyl-CoA. Lauroyl-CoA + Acetyl-CoA <=> CoA + 3-Oxotetradecanoyl-CoA (R03858, EC 2.3.1.16). Catalysed by acetyl-CoA acyltransferase: pimB, BBta_7123.
(9) Lauroyl-CoA => 2-trans-Dodecenoyl-CoA. Lauroyl-CoA + FAD <=> 2-trans-Dodecenoyl-CoA + FADH2 (R03857, EC 1.3.8.7). Catalysed by acyl-CoA dehydrogenase: BBta_7841, BBta_3566, BBta_0668, BBta_5105, BBta_7534, BBta_2922.
(10) 2-trans-Dodecenoyl-CoA <=> (S)-3-Hydroxydodecanoyl-CoA. (S)-3-Hydroxydodecanoyl-CoA <=> 2-trans-Dodecenoyl-CoA + H2O (R04170, EC 4.2.1.17). Catalysed by enoyl-CoA hydratase: BBta_3005; 3-hydroxyacyl-CoA dehydrogenase / enoyl-CoA hydratase / 3-hydroxybutyryl-CoA epimerase: BBta_0817.
(11) (S)-3-Hydroxydodecanoyl-CoA <=> 3-Oxododecanoyl-CoA. (S)-3-Hydroxydodecanoyl-CoA + NAD+ <=> 3-Oxododecanoyl-CoA + NADH + H+ (R04741, EC 1.1.1.35). Catalysed by 3-hydroxyacyl-CoA dehydrogenase / enoyl-CoA hydratase / 3-hydroxybutyryl-CoA epimerase: BBta_0817; 3-hydroxyacyl-CoA dehydrogenase: pimF.
(12) 3-Oxododecanoyl-CoA <=> Decanoyl-CoA + Acetyl-CoA. Decanoyl-CoA + Acetyl-CoA <=> CoA + 3-Oxododecanoyl-CoA (R04742, EC 2.3.1.16). Catalysed by acetyl-CoA acyltransferase: pimB, BBta_7123.
(13) Decanoyl-CoA => trans-Dec-2-enoyl-CoA. Decanoyl-CoA + FAD <=> trans-Dec-2-enoyl-CoA + FADH2 (R04754, EC 1.3.8.7). Catalysed by acyl-CoA dehydrogenase: BBta_7841, BBta_3566, BBta_0668, BBta_5105, BBta_7534, BBta_2922.
(14) trans-Dec-2-enoyl-CoA <=> (S)-Hydroxydecanoyl-CoA. (S)-Hydroxydecanoyl-CoA <=> trans-Dec-2-enoyl-CoA + H2O (R04744, EC 4.2.1.17). Catalysed by enoyl-CoA hydratase: BBta_3005; 3-hydroxyacyl-CoA dehydrogenase / enoyl-CoA hydratase / 3-hydroxybutyryl-CoA epimerase: BBta_0817.
(15) (S)-Hydroxydecanoyl-CoA <=> 3-Oxodecanoyl-CoA. (S)-Hydroxydecanoyl-CoA + NAD+ <=> 3-Oxodecanoyl-CoA + NADH + H+ (R04743, EC 1.1.1.35). Catalysed by 3-hydroxyacyl-CoA dehydrogenase: pimF.
(16) 3-Oxodecanoyl-CoA <=> Octanoyl-CoA + Acetyl-CoA. Octanoyl-CoA + Acetyl-CoA <=> CoA + 3-Oxodecanoyl-CoA (R03778, EC 2.3.1.16). Catalysed by acetyl-CoA acyltransferase: pimB, BBta_7123.
(17) Octanoyl-CoA => trans-Oct-2-enoyl-CoA. Octanoyl-CoA + FAD <=> trans-Oct-2-enoyl-CoA + FADH2 (R03777, EC 1.3.8.7). Catalysed by acyl-CoA dehydrogenase: BBta_7841, BBta_3566, BBta_0668, BBta_5105, BBta_7534, BBta_2922.
(18) trans-Oct-2-enoyl-CoA <=> (S)-3-Hydroxyoctanoyl-CoA. (S)-3-Hydroxyoctanoyl-CoA <=> trans-Oct-2-enoyl-CoA + H2O (R04746, EC 4.2.1.17). Catalysed by enoyl-CoA hydratase: BBta_3005; 3-hydroxyacyl-CoA dehydrogenase / enoyl-CoA hydratase / 3-hydroxybutyryl-CoA epimerase: BBta_0817.
(19) (S)-3-Hydroxyoctanoyl-CoA <=> 3-Oxooctanoyl-CoA. (S)-3-Hydroxyoctanoyl-CoA + NAD+ <=> 3-Oxooctanoyl-CoA + NADH + H+ (R04745, EC 1.1.1.35). Catalysed by 3-hydroxyacyl-CoA dehydrogenase / enoyl-CoA hydratase / 3-hydroxybutyryl-CoA epimerase: BBta_0817; 3-hydroxyacyl-CoA dehydrogenase: pimF.
(20) 3-Oxooctanoyl-CoA <=> Hexanoyl-CoA + Acetyl-CoA. Hexanoyl-CoA + Acetyl-CoA <=> CoA + 3-Oxooctanoyl-CoA (R04747, EC 2.3.1.16). Catalysed by acetyl-CoA acyltransferase: pimB, BBta_7123.
(21) Hexanoyl-CoA => trans-Hex-2-enoyl-CoA. Hexanoyl-CoA + FAD <=> trans-Hex-2-enoyl-CoA + FADH2 (R04751, EC 1.3.8.7). Catalysed by acyl-CoA dehydrogenase: BBta_7841, BBta_3566, BBta_0668, BBta_5105, BBta_7534, BBta_2922.
(22) trans-Hex-2-enoyl-CoA <=> (S)-Hydroxyhexanoyl-CoA. (S)-Hydroxyhexanoyl-CoA <=> trans-Hex-2-enoyl-CoA + H2O (R04749, EC 4.2.1.17). Catalysed by enoyl-CoA hydratase: BBta_3005; 3-hydroxyacyl-CoA dehydrogenase / enoyl-CoA hydratase / 3-hydroxybutyryl-CoA epimerase: BBta_0817.
(23) (S)-Hydroxyhexanoyl-CoA <=> 3-Oxohexanoyl-CoA. (S)-Hydroxyhexanoyl-CoA + NAD+ <=> 3-Oxohexanoyl-CoA + NADH + H+ (R04748, EC 1.1.1.35). Catalysed by 3-hydroxyacyl-CoA dehydrogenase / enoyl-CoA hydratase / 3-hydroxybutyryl-CoA epimerase: BBta_0817; 3-hydroxyacyl-CoA dehydrogenase: pimF.
(24) 3-Oxohexanoyl-CoA <=> Butanoyl-CoA + Acetyl-CoA. Acetyl-CoA + Butanoyl-CoA <=> CoA + 3-Oxohexanoyl-CoA (R01177, EC 2.3.1.16, 2.3.1.9). Catalysed by acetyl-CoA C-acetyltransferase: BBta_5006, BBta_5095, pimB, phbA (BBta_7614), BBta_7123, BBta_2746, BBta_3558, atoB (BBta_3575), BBta_2912, BBta_0816.
(25) Butanoyl-CoA => Crotonoyl-CoA. Butanoyl-CoA + FAD <=> FADH2 + Crotonoyl-CoA (R01175, EC 1.3.8.7). Catalysed by acyl-CoA dehydrogenase: BBta_7841, BBta_3566, BBta_0668, BBta_5105, BBta_7534, BBta_2922.
(26) Crotonoyl-CoA <=> (S)-3-Hydroxybutanoyl-CoA. (S)-3-Hydroxybutanoyl-CoA <=> Crotonoyl-CoA + H2O (R03026, EC 4.2.1.17). Catalysed by enoyl-CoA hydratase: BBta_3005; 3-hydroxyacyl-CoA dehydrogenase / enoyl-CoA hydratase / 3-hydroxybutyryl-CoA epimerase: BBta_0817.
(27) (S)-3-Hydroxybutanoyl-CoA <=> Acetoacetyl-CoA. (S)-3-Hydroxybutanoyl-CoA + NAD+ <=> Acetoacetyl-CoA + NADH + H+ (R01975, EC 1.1.1.35). Catalysed by 3-hydroxyacyl-CoA dehydrogenase / enoyl-CoA hydratase / 3-hydroxybutyryl-CoA epimerase: BBta_0817; 3-hydroxyacyl-CoA dehydrogenase: pimF.
(28) Acetoacetyl-CoA <=> Acetyl-CoA. 2 Acetyl-CoA <=> CoA + Acetoacetyl-CoA (R00238, EC 2.3.1.16, 2.3.1.9). Catalysed by acetyl-CoA C-acetyltransferase: BBta_5006, BBta_5095, pimB, phbA, BBta_7123, BBta_2746, BBta_3558, atoB, BBta_2912, BBta_0816.

Further reactions
Hexadecanoic acid <=> Palmitoyl-CoA. ATP + Hexadecanoic acid + CoA <=> AMP + Palmitoyl-CoA + Diphosphate (R01280, EC 6.2.1.3). Catalysed by long-chain-fatty-acid---CoA ligase: BBta_7073, BBta_5715, BBta_0779, BBta_2927, BBta_0681, fadD (BBta_0952), BBta_0674.
(S)-3-Hydroxybutanoyl-CoA <=> (R)-3-Hydroxybutanoyl-CoA (R03276, EC 5.1.2.3). Catalysed by 3-hydroxyacyl-CoA dehydrogenase / enoyl-CoA hydratase / 3-hydroxybutyryl-CoA epimerase: BBta_0817.
Acyl-carrier protein + Long-chain fatty acid <=> Long-chain acyl-[acyl-carrier protein]. ATP + Long-chain fatty acid + Acyl-carrier protein <=> AMP + Diphosphate + Long-chain acyl-[acyl-carrier protein] (R01406, EC 6.2.1.20). Catalysed by acyl-[acyl-carrier-protein]-phospholipid O-acyltransferase / long-chain-fatty-acid--[acyl-carrier-protein] ligase: BBta_5738.
Glutaryl-CoA => Crotonoyl-CoA. Glutaryl-CoA + FAD <=> FADH2 + Crotonoyl-CoA + CO2 (R02487, EC 1.3.8.6). Catalysed by glutaryl-CoA dehydrogenase: gcdH (BBta_2451).
Primary alcohol <=> Aldehyde. Primary alcohol + NAD+ <=> Aldehyde + NADH + H+ (R00623, EC 1.1.1.1). Catalysed by S-(hydroxymethyl)glutathione dehydrogenase / alcohol dehydrogenase: adhC (BBta_5970), adh (BBta_7131); alcohol dehydrogenase, propanol-preferring: adhA (BBta_5308), BBta_5755, BBta_2803, BBta_3825.
Aldehyde <=> Fatty acid. Aldehyde + NAD+ + H2O <=> Fatty acid + NADH + H+ (R00631, EC 1.2.1.3). Catalysed by aldehyde dehydrogenase (NAD+): BBta_7827, BBta_1974, BBta_2831, BBta_3841.
Oxidized rubredoxin => Reduced rubredoxin. 2 Reduced rubredoxin + NAD+ + H+ <=> 2 Oxidized rubredoxin + NADH (R02000, EC 1.18.1.3). Catalysed by 3-phenylpropionate/trans-cinnamate dioxygenase ferredoxin reductase component: BBta_2836.

Modules complete in this genome
beta-Oxidation, acyl-CoA synthesis (M00086)
beta-Oxidation (M00087)
